Pathway: Mismatch repair - Oncorhynchus mykiss (rainbow trout)
KEGG pathway omy03430
Organism: Oncorhynchus mykiss (rainbow trout) (Eukaryotes > Animals > Fishes > other Teleostei)
Projected from a reference pathway through KEGG orthologs, so not all of it need apply to this organism.
Class: Genetic Information Processing > Replication and repair

DNA mismatch repair (MMR) is a highly conserved biological pathway that plays a key role in maintaining genomic stability. MMR corrects DNA mismatches generated during DNA replication, thereby preventing mutations from becoming permanent in dividing cells. MMR also suppresses homologous recombination and was recently shown to play a role in DNA damage signaling. Defects in MMR are associated with genome-wide instability, predisposition to certain types of cancer including HNPCC, resistance to certain chemotherapeutic agents, and abnormalities in meiosis and sterility in mammalian systems. The Escherichia coli MMR pathway has been extensively studied and is well characterized. In E. coli, the mismatch-activated MutS-MutL-ATP complex licenses MutH to incise the nearest unmethylated GATC sequence. UvrD and an exonuclease generate a gap. This gap is filled by pol III and DNA ligase. The GATC sites are then methylated by Dam. Several human MMR proteins have been identified based on their homology to E. coli MMR proteins. These include human homologs of MutS and MutL. Although E. coli MutS and MutL proteins are homodimers, human MutS and MutL homologs are heterodimers. The role of hemimethylated dGATC sites as a signal for strand discrimination is not conserved from E. coli to human. Human MMR is presumed to be nick-directed in vivo, and is thought to discriminate daughter and template strands using a strand-specific nick.

## Genes
- pold1 (110487419): DNA polymerase delta catalytic subunit [K02327; EC 2.7.7.7]
- 110534257: DNA polymerase delta catalytic subunit-like [K02327; EC 2.7.7.7]
- pold2 (110535104): DNA polymerase delta subunit 2 isoform X1 [K02328]
- 110490261: single-stranded DNA-binding protein, mitochondrial isoform X1 [K03111]
- 110500213: single-stranded DNA-binding protein, mitochondrial [K03111]
- pold3 (110534039): DNA polymerase delta subunit 3 isoform X1 [K03504]
- pold4 (100301737): DNA polymerase delta subunit 4 [K03505]
- 110523712: proliferating cell nuclear antigen [K04802]
- 110523713: proliferating cell nuclear antigen [K04802]
- 110525832: proliferating cell nuclear antigen [K04802]
- 110536211: proliferating cell nuclear antigen [K04802]
- rpa1 (110503940): replication protein A 70 kDa DNA-binding subunit isoform X1 [K07466]
- 110507776: replication protein A 70 kDa DNA-binding subunit isoform X1 [K07466]
- mlh1 (110526188): DNA mismatch repair protein MLH1 [K08734]
- msh2 (110498971): DNA mismatch repair protein MSH2 [K08735]
- msh3 (110526050): DNA mismatch repair protein MSH3 [K08736]
- msh6 (110499321): DNA mismatch repair protein MSH6 [K08737]
- mlh3 (110505547): DNA mismatch repair protein MLH3 [K08739]
- 110489231: replication protein A 32 kDa subunit isoform X1 [K10739]
- 110496416: replication protein A 32 kDa subunit-A [K10739]
- rpa2 (110517694): replication protein A 32 kDa subunit [K10739]
- rpa3 (100305185): Replication protein A 14 kDa subunit [K10740]
- 110488133: replication protein A 14 kDa subunit [K10740]
- exo1 (110528185): exonuclease 1 [K10746; EC 3.1.-.-]
- lig1 (110531014): LOW QUALITY PROTEIN: DNA ligase 1 [K10747; EC 6.5.1.1, 6.5.1.6, 6.5.1.7]
- 110511546: replication factor C subunit 1 [K10754]
- 110515655: replication factor C subunit 1 [K10754]
- 110521582: replication factor C subunit 4 isoform X1 [K10755]
- 110524454: replication factor C subunit 4 isoform X1 [K10755]
- rfc2 (110533538): replication factor C subunit 2 isoform X1 [K10755]
- rfc5 (110536382): replication factor C subunit 5 [K10756]
- rfc3 (118966692): replication factor C subunit 3 [K10756]
- pms2 (110499200): DNA mismatch repair protein PMS2 [K10858]
